Organism: Allomyces macrogynus ATCC 38327. Proteins placed by automatic annotation (unreviewed entries).

Sub-pathway: dUMP from dCTP (dUTP route)
Step 2 of 2: dUTP diphosphatase (EC 3.6.1.23). Genes: AMAG_16659 (A0A0L0TBN2)
  dUTP + H2O = dUMP + diphosphate + H(+) [RHEA:10248]

Pathway: dUMP biosynthesis (pyrimidine metabolism) in Allomyces macrogynus ATCC 38327.
